IMP biosynthesis via de novo pathway in Gigaspora rosea

Class: Purine metabolism. Proteins placed by automatic annotation (unreviewed entries).

Sub-pathway: 5-amino-1-(5-phospho-D-ribosyl)imidazole from N(2)-formyl-N(1)-(5-phospho-D-ribosyl)glycinamide
Step 1 of 2: phosphoribosylformylglycinamidine synthase (EC 6.3.5.3). Genes: C2G38_2085271 (A0A397V7S6)
  N(2)-formyl-N(1)-(5-phospho-beta-D-ribosyl)glycinamide + L-glutamine + ATP + H2O = 2-formamido-N(1)-(5-O-phospho-beta-D-ribosyl)acetamidine + L-glutamate + ADP + phosphate + H(+) [RHEA:17129]
Step 2 of 2: phosphoribosylformylglycinamidine cyclo-ligase (EC 6.3.3.1); phosphoribosylamine--glycine ligase (EC 6.3.4.13). Genes: C2G38_2318760 (A0A397W1W8)
  2-formamido-N(1)-(5-O-phospho-beta-D-ribosyl)acetamidine + ATP = 5-amino-1-(5-phospho-beta-D-ribosyl)imidazole + ADP + phosphate + H(+) [RHEA:23032]
  5-phospho-beta-D-ribosylamine + glycine + ATP = N(1)-(5-phospho-beta-D-ribosyl)glycinamide + ADP + phosphate + H(+) [RHEA:17453]

Sub-pathway: 5-amino-1-(5-phospho-D-ribosyl)imidazole-4-carboxylate from 5-amino-1-(5-phospho-D-ribosyl)imidazole (carboxylase route)
Step 1 of 1: phosphoribosylaminoimidazole carboxylase (EC 4.1.1.21). Genes: C2G38_2092451 (A0A397V1C6)
  5-amino-1-(5-phospho-D-ribosyl)imidazole-4-carboxylate + H(+) = 5-amino-1-(5-phospho-beta-D-ribosyl)imidazole + CO2 [RHEA:10792]

Sub-pathway: 5-amino-1-(5-phospho-D-ribosyl)imidazole-4-carboxamide from 5-amino-1-(5-phospho-D-ribosyl)imidazole-4-carboxylate
Step 2 of 2: adenylosuccinate lyase (EC 4.3.2.2). Genes: C2G38_2208973 (A0A397UQL3)
  N(6)-(1,2-dicarboxyethyl)-AMP = fumarate + AMP [RHEA:16853]
  (2S)-2-[5-amino-1-(5-phospho-beta-D-ribosyl)imidazole-4-carboxamido]succinate = 5-amino-1-(5-phospho-beta-D-ribosyl)imidazole-4-carboxamide + fumarate [RHEA:23920]

Sub-pathway: N(1)-(5-phospho-D-ribosyl)glycinamide from 5-phospho-alpha-D-ribose 1-diphosphate
Step 1 of 2: amidophosphoribosyltransferase (EC 2.4.2.14). Genes: C2G38_1083556 (A0A397VR28)
  5-phospho-beta-D-ribosylamine + L-glutamate + diphosphate = 5-phospho-alpha-D-ribose 1-diphosphate + L-glutamine + H2O [RHEA:14905]

Not placed at a step:
Other members. Genes: C2G38_2228778 (A0A397TYT6), C2G38_2019922 (A0A397UY91)
